Enzyme: Sgf29
Organism: Mus musculus (translated from human by orthology)
Modification: acetylation
Protein name: SAGA-associated factor 29

Substrates and sites (the sources may list a subunit or partner of the modifying enzyme):
1. H3-3a; H3-3b: Lys10 [SIGNOR; PMID 34811519]; Lys15 [SIGNOR; PMID 34811519]
2. H3c1; H3c8; H3c10; H3c11: Lys10 [SIGNOR; PMID 34811519]; Lys15 [SIGNOR; PMID 34811519]
3. H3c2; H3c3; H3c4; H3c6; H3c7; H3c13; H3c14; H3c15: Lys10 [SIGNOR; PMID 34811519]; Lys15 [SIGNOR; PMID 34811519]